Flavobacterium_sp_S1_bc01_testmultiplegenomes (TheMEMOLab/SalmonMicrobialGenomeAtlas_SMGA): Fatty Acid Degradation
Organism: Flavobacterium sp. S1
11 reactions and 10 genes.
The model file names no subsystems; reactions are grouped by the subsystem or pathway that their identifiers have in BiGG, VMH, KEGG or MetaCyc, so a group may be only a fragment of its pathway.

reaction | equation | compartment | EC | gene rule | PMID
Acetyl CoA acetyl CoA C acetyltransferase | 2 Acetyl-CoA => CoA + Acetoacetyl-CoA | cytosol | 2.3.1.9 | Flavobacterium_sp._S1_bc01__testmultiplegenomes.RAST.CDS.110 or Flavobacterium_sp._S1_bc01__testmultiplegenomes.RAST.CDS.3643 | -
S 3 Hydroxybutanoyl CoA NAD plus oxidoreductase | NAD+ + (S)-3-Hydroxybutanoyl-CoA <=> H+ + NADH + Acetoacetyl-CoA | cytosol | 1.1.1.211, 1.1.1.35 | (Flavobacterium_sp._S1_bc01__testmultiplegenomes.RAST.CDS.2905 or Flavobacterium_sp._S1_bc01__testmultiplegenomes.RAST.CDS.2878) or Flavobacterium_sp._S1_bc01__testmultiplegenomes.RAST.CDS.1422 or Flavobacterium_sp._S1_bc01__testmultiplegenomes.RAST.CDS.278 | -
Palmitoyl CoA oxygen 2 oxidoreductase | H+ + FAD + Palmitoyl-CoA (n-C16:0CoA) <=> FADH2 + Trans-Hexadec-2-enoyl-CoA | cytosol | 1.3.3.6, 1.3.8.9, 1.3.99.- | Flavobacterium_sp._S1_bc01__testmultiplegenomes.RAST.CDS.933 or (Flavobacterium_sp._S1_bc01__testmultiplegenomes.RAST.CDS.2234 or Flavobacterium_sp._S1_bc01__testmultiplegenomes.RAST.CDS.3926) | -
Glutaryl CoA acceptor 2 3 oxidoreductase decarboxylating | H+ + FAD + Glutaryl-CoA mitochondria => CO2 + Crotonoyl-CoA + FADH2 | cytosol | 1.3.99.7 | (Flavobacterium_sp._S1_bc01__testmultiplegenomes.RAST.CDS.3926 or Flavobacterium_sp._S1_bc01__testmultiplegenomes.RAST.CDS.2234) or Flavobacterium_sp._S1_bc01__testmultiplegenomes.RAST.CDS.1192 | -
Butanoyl CoA oxygen 2 oxidoreductase | Crotonoyl-CoA + FADH2 => H+ + FAD + Butanoyl-CoA | cytosol | 1.3.3.6, 1.3.8.1, 1.3.99.- | Flavobacterium_sp._S1_bc01__testmultiplegenomes.RAST.CDS.933 or (Flavobacterium_sp._S1_bc01__testmultiplegenomes.RAST.CDS.2234 or Flavobacterium_sp._S1_bc01__testmultiplegenomes.RAST.CDS.3926) | -
S 3 Hydroxybutanoyl CoA hydro lyase | (S)-3-Hydroxybutanoyl-CoA => H2O + Crotonoyl-CoA | cytosol | 4.2.1.-, 4.2.1.17, 4.2.1.55 | Flavobacterium_sp._S1_bc01__testmultiplegenomes.RAST.CDS.1422 | -
Octanoyl CoA oxygen 2 oxidoreductase | H+ + FAD + Octanoyl-CoA (n-C8:0CoA) <=> FADH2 + Trans-Oct-2-enoyl-CoA | cytosol | 1.3.3.6, 1.3.99.-, 1.3.99.13 | Flavobacterium_sp._S1_bc01__testmultiplegenomes.RAST.CDS.933 or (Flavobacterium_sp._S1_bc01__testmultiplegenomes.RAST.CDS.2234 or Flavobacterium_sp._S1_bc01__testmultiplegenomes.RAST.CDS.3926) | -
Lauroyl CoA acceptor 2 3 oxidoreductase | H+ + FAD + Dodecanoyl-CoA (n-C12:0CoA) <=> FADH2 + Trans-Dodec-2-enoyl-CoA | cytosol | 1.3.3.6, 1.3.99.-, 1.3.99.13 | Flavobacterium_sp._S1_bc01__testmultiplegenomes.RAST.CDS.933 or (Flavobacterium_sp._S1_bc01__testmultiplegenomes.RAST.CDS.2234 or Flavobacterium_sp._S1_bc01__testmultiplegenomes.RAST.CDS.3926) | -
Tetradecanoyl CoA acceptor 2 3 oxidoreductase | H+ + FAD + Tetradecanoyl-CoA (n-C14:0CoA) <=> FADH2 + Trans-Tetradec-2-enoyl-CoA | cytosol | 1.3.3.6, 1.3.99.-, 1.3.99.13 | Flavobacterium_sp._S1_bc01__testmultiplegenomes.RAST.CDS.3926 or Flavobacterium_sp._S1_bc01__testmultiplegenomes.RAST.CDS.2234 | -
Hexanoyl CoA acceptor 2 3 oxidoreductase | H+ + FAD + Hexanoyl-CoA (n-C6:0CoA) <=> FADH2 + Trans-Hex-2-enoyl-CoA | cytosol | 1.3.3.6, 1.3.8.1, 1.3.99.- | Flavobacterium_sp._S1_bc01__testmultiplegenomes.RAST.CDS.933 or (Flavobacterium_sp._S1_bc01__testmultiplegenomes.RAST.CDS.3926 or Flavobacterium_sp._S1_bc01__testmultiplegenomes.RAST.CDS.2234) | -
Decanoyl CoA acceptor 2 3 oxidoreductase | H+ + FAD + Decanoyl-CoA (n-C10:0CoA) <=> FADH2 + Trans-Dec-2-enoyl-CoA | cytosol | 1.3.3.6, 1.3.99.-, 1.3.99.13 | Flavobacterium_sp._S1_bc01__testmultiplegenomes.RAST.CDS.933 or (Flavobacterium_sp._S1_bc01__testmultiplegenomes.RAST.CDS.2234 or Flavobacterium_sp._S1_bc01__testmultiplegenomes.RAST.CDS.3926) | -